Clade-specific metabolism > Brassicaceae > glucosinolate biosynthesis > gamma-glutamyl peptidase
Oryza sativa ssp. indica, MapMan bin assignment (PLAZA 5.0)

Identifier: 30.1.1.7
Parent bin: Clade-specific metabolism > Brassicaceae > glucosinolate biosynthesis

Genes assigned to this bin (3):
- OsR498G0203088200.01
- OsR498G0306817500.01
- OsR498G0917483900.01
